Organism: Salvia bowleyana
Source: MapMan bin assignment (PLAZA 5.0)

Genes assigned to this bin (1):
- SalBow6G2681

MapMan bin: Cell wall organisation > pectin > modification and degradation > polygalacturonase activities > polygalacturonase (QRT2)
Identifier: 21.3.5.1.1
Parent bin: Cell wall organisation > pectin > modification and degradation > polygalacturonase activities
